Organism: Miscanthus sinensis
Source: MapMan bin assignment (PLAZA 5.0)

Genes assigned to this bin (4):
Misin11G055100, Misin11G189100, Misin12G060200, Misin12G196100

MapMan bin: Cellular respiration > tricarboxylic acid cycle > 2-oxoglutarate dehydrogenase complex > component E2
Identifier: 2.3.4.2
Parent bin: Cellular respiration > tricarboxylic acid cycle > 2-oxoglutarate dehydrogenase complex
